# Glyoxylate and dicarboxylate metabolism - Rhizobium esperanzae
KEGG pathway rez00630
Organism: Rhizobium esperanzae (Prokaryotes > Bacteria > Alphaproteobacteria > Rhizobium)
The steps and any description are KEGG's general ones. This genome's genes are matched to them by orthology.
Class: Metabolism > Carbohydrate metabolism

Glyoxylate cycle (module M00012, complete in this genome)
(1) Acetyl-CoA + Oxaloacetate <=> Citrate. Citrate + CoA <=> Acetyl-CoA + H2O + Oxaloacetate (R00351, EC 2.3.3.1). Catalysed by citrate synthase: AMJ99_CH02312, citA (AMJ99_CH02313), gltA (AMJ99_CH02066).
(2) Citrate <=> cis-Aconitate. Citrate <=> cis-Aconitate + H2O (R01325, EC 4.2.1.3). Catalysed by aconitate hydratase: acnA (AMJ99_CH04220).
(3) cis-Aconitate <=> Isocitrate. Isocitrate <=> cis-Aconitate + H2O (R01900, EC 4.2.1.3). Catalysed by aconitate hydratase: acnA.
(4) Isocitrate => Glyoxylate. Isocitrate <=> Succinate + Glyoxylate (R00479, EC 4.1.3.1). Catalysed by isocitrate/methylisocitrate lyase: aceA (AMJ99_CH00753).
(5) Acetyl-CoA + Glyoxylate <=> (S)-Malate. (S)-Malate + CoA <=> Acetyl-CoA + H2O + Glyoxylate (R00472, EC 2.3.3.9). Catalysed by malate synthase: glcB (AMJ99_CH00053).
(6) (S)-Malate <=> Oxaloacetate. (S)-Malate + NAD+ <=> Oxaloacetate + NADH + H+ (R00342, EC 1.1.1.37). Catalysed by malate dehydrogenase: mdh (AMJ99_CH04170).

Propanoyl-CoA metabolism, propanoyl-CoA => succinyl-CoA (module M00741, complete in this genome)
(1) Propanoyl-CoA => (S)-Methylmalonyl-CoA. ATP + Propanoyl-CoA + HCO3- <=> ADP + Orthophosphate + (S)-Methylmalonyl-CoA (R01859, EC 6.4.1.3). Catalysed by propionyl-CoA carboxylase alpha subunit: pccA (AMJ99_CH02357); propionyl-CoA carboxylase beta subunit: pccB (AMJ99_CH02363).
(2) (S)-Methylmalonyl-CoA => (R)-Methylmalonyl-CoA. (R)-Methylmalonyl-CoA <=> (S)-Methylmalonyl-CoA (R02765, EC 5.1.99.1). Catalysed by methylmalonyl-CoA/ethylmalonyl-CoA epimerase: AMJ99_CH01728.
(3) (R)-Methylmalonyl-CoA <=> Succinyl-CoA (R00833, EC 5.4.99.2). Catalysed by methylmalonyl-CoA mutase: bhbA (AMJ99_PD00256).

Further reactions
* Acetyl-CoA => Acetoacetyl-CoA. 2 Acetyl-CoA <=> CoA + Acetoacetyl-CoA (R00238, EC 2.3.1.9). Catalysed by acetyl-CoA C-acetyltransferase: vraB (AMJ99_PD00017), phbA (AMJ99_CH04296), AMJ99_PA00086, fadA (AMJ99_CH00572).
* Acetoacetyl-CoA => (R)-3-Hydroxybutanoyl-CoA. (R)-3-Hydroxybutanoyl-CoA + NADP+ <=> Acetoacetyl-CoA + NADPH + H+ (R01977, EC 1.1.1.36). Catalysed by acetoacetyl-CoA reductase: phbB (AMJ99_CH04297).
* (2S)-Ethylmalonyl-CoA <=> (2R)-Ethylmalonyl-CoA (R09979, EC 5.1.99.1). Catalysed by methylmalonyl-CoA/ethylmalonyl-CoA epimerase: AMJ99_CH01728.
* 2-Phosphoglycolate => Glycolate. 2-Phosphoglycolate + H2O <=> Glycolate + Orthophosphate (R01334, EC 3.1.3.18). Catalysed by phosphoglycolate phosphatase: AMJ99_CH02366, gph (AMJ99_CH02512), AMJ99_CH00864.
* Glycolate + Oxygen <=> Glyoxylate + Hydrogen peroxide (R00475, EC 1.1.3.15). Catalysed by glycolate dehydrogenase FAD-linked subunit: glcD (AMJ99_CH00827); glycolate dehydrogenase FAD-binding subunit: glcE (AMJ99_CH00828); glycolate dehydrogenase iron-sulfur subunit: glcF (AMJ99_CH00829).
* Glycine => L-Serine. 5,10-Methylenetetrahydrofolate + Glycine + H2O <=> Tetrahydrofolate + L-Serine (R00945, EC 2.1.2.1). Catalysed by glycine hydroxymethyltransferase: glyA (AMJ99_CH01629).
* Hydroxypyruvate => D-Glycerate. D-Glycerate + NAD+ <=> Hydroxypyruvate + NADH + H+ (R01388, EC 1.1.1.26, 1.1.1.81). Catalysed by glyoxylate reductase: gyaR-1 (AMJ99_CH00142); glyoxylate/hydroxypyruvate reductase: ghrA-1 (AMJ99_CH00185), ghrA-2 (AMJ99_PD00435).
* Hydroxypyruvate => D-Glycerate. D-Glycerate + NADP+ <=> Hydroxypyruvate + NADPH + H+ (R01392, EC 1.1.1.79, 1.1.1.81). Catalysed by glyoxylate/hydroxypyruvate reductase: ghrA-1, ghrA-2.
* Glycine => Ammonia. Glycine + Tetrahydrofolate + NAD+ <=> 5,10-Methylenetetrahydrofolate + Ammonia + CO2 + NADH + H+ (R01221, EC 1.4.1.27). Catalysed by glycine cleavage system P protein (glycine dehydrogenase): gcvP (AMJ99_CH02375); dihydrolipoyl dehydrogenase: AMJ99_CH04160, lpdA (AMJ99_CH02079), lpdV (AMJ99_PA00091); glycine cleavage system T protein (aminomethyltransferase): gcvT (AMJ99_CH02373); glycine cleavage system H protein: gcvH (AMJ99_CH02374).
* Formate <=> CO2. Formate + NAD+ <=> H+ + CO2 + NADH (R00519, EC 1.17.1.9). Catalysed by formate dehydrogenase major subunit: AMJ99_CH04134; formate dehydrogenase iron-sulfur subunit: AMJ99_CH04135; formate dehydrogenase subunit delta: AMJ99_CH04132; formate dehydrogenase subunit gamma: AMJ99_CH04136.
* Glycolate <=> Glyoxylate. Glycolate + NADP+ <=> Glyoxylate + NADPH + H+ (R00465, EC 1.1.1.79). Catalysed by glyoxylate/hydroxypyruvate reductase: ghrA-1, ghrA-2.
* Glycolate => Glyoxylate. Glycolate + Acceptor <=> Glyoxylate + Reduced acceptor (R00476, EC 1.1.99.14). Catalysed by glycolate dehydrogenase FAD-linked subunit: glcD; glycolate dehydrogenase FAD-binding subunit: glcE; glycolate dehydrogenase iron-sulfur subunit: glcF.
* Glycolate <=> Glyoxylate. Glycolate + NAD+ <=> Glyoxylate + NADH + H+ (R00717, EC 1.1.1.26). Catalysed by glyoxylate reductase: gyaR-1.
* L-Glutamate => L-Glutamine. ATP + L-Glutamate + Ammonia <=> ADP + Orthophosphate + L-Glutamine (R00253, EC 6.3.1.2). Catalysed by glutamine synthetase: glnA (AMJ99_CH02232), AMJ99_CH00745, AMJ99_CH01432, AMJ99_CH03054, glnII (AMJ99_CH03310).
* Hydroxypyruvate <=> 2-Hydroxy-3-oxopropanoate (R01394, EC 5.3.1.22). Catalysed by hydroxypyruvate isomerase: AMJ99_CH03610.
* D-Glycerate <=> 2-Hydroxy-3-oxopropanoate. D-Glycerate + NAD+ <=> 2-Hydroxy-3-oxopropanoate + NADH + H+ (R01745, EC 1.1.1.60). Catalysed by 2-hydroxy-3-oxopropionate reductase: garR (AMJ99_PD00601).
* D-Glycerate <=> 2-Hydroxy-3-oxopropanoate. D-Glycerate + NADP+ <=> 2-Hydroxy-3-oxopropanoate + NADPH + H+ (R01747, EC 1.1.1.60). Catalysed by 2-hydroxy-3-oxopropionate reductase: garR.
* D-Glycerate => 2-Phospho-D-glycerate. D-Glycerate + ATP <=> 2-Phospho-D-glycerate + ADP (R08572, EC 2.7.1.165). Catalysed by glycerate 2-kinase: ttuD (AMJ99_CH01917).
* Acetate => Acetyl-CoA. ATP + Acetate + CoA <=> AMP + Diphosphate + Acetyl-CoA (R00235, EC 6.2.1.1). Catalysed by acetyl-CoA synthetase: AMJ99_CH04046, acsA (AMJ99_CH04396).
* 4-Hydroxy-2-oxoglutarate <=> Pyruvate + Glyoxylate (R00470, EC 4.1.3.42). Catalysed by 2-dehydro-3-deoxyphosphogluconate aldolase / (4S)-4-hydroxy-2-oxoglutarate aldolase: eda (AMJ99_CH03919).
* N-Formylderivatives => Formate. N-Formyl-L-glutamate + H2O <=> Formate + L-Glutamate (R00525, EC 3.5.1.68). Catalysed by N-formylglutamate deformylase: hutG (AMJ99_PC00084).
* N-Formylderivatives => Formate. 10-Formyltetrahydrofolate + H2O <=> Formate + Tetrahydrofolate (R00944, EC 3.5.1.10). Catalysed by formyltetrahydrofolate deformylase: purU-1 (AMJ99_CH00228), purU-2 (AMJ99_PC00425).
* meso-Tartaric acid <=> 2-Hydroxy-3-oxosuccinate. meso-Tartaric acid + NAD+ <=> 2-Hydroxy-3-oxosuccinate + NADH + H+ (R02545, EC 1.1.1.93). Catalysed by tartrate dehydrogenase/decarboxylase / D-malate dehydrogenase: ttuC (AMJ99_PD00438).
* (R,R)-Tartaric acid <=> 2-Hydroxy-3-oxosuccinate. (R,R)-Tartaric acid + NAD+ <=> 2-Hydroxy-3-oxosuccinate + NADH + H+ (R06180, EC 1.1.1.93). Catalysed by tartrate dehydrogenase/decarboxylase / D-malate dehydrogenase: ttuC.

Compounds on the reference map, across all species
Oxygen; CO2; Ammonia; Pyruvate; Acetyl-CoA; L-Glutamate; 2-Oxoglutarate; Hydrogen peroxide; Acetate; Oxaloacetate; Glycine; Succinate; Glyoxylate; Formate; L-Glutamine; L-Serine; Succinyl-CoA; Propanoyl-CoA; Glycerone phosphate; Butanoyl-CoA; (S)-Malate; Citrate; Glycolate; Hydroxypyruvate; 3-Phospho-D-glycerate; Oxalate; D-Glycerate; Glycolaldehyde; Isocitrate; Oxalyl-CoA; Acetoacetyl-CoA; cis-Aconitate; meso-Tartaric acid; 2-Phospho-D-glycerate; (S)-Methylmalonyl-CoA; Formyl-CoA; Crotonoyl-CoA; Pentanoyl-CoA; (R,R)-Tartaric acid; Dihydroxyfumarate; 2-Phosphoglycolate; 4-Hydroxy-2-oxoglutarate; 2-Hydroxy-3-oxopropanoate; D-Ribulose 1,5-bisphosphate; (R)-Methylmalonyl-CoA; Ethylene glycol; Mesaconate; 3-Ethylmalate; 3-Oxalomalate; 3-Propylmalate; Formyl phosphate; 2-Hydroxy-3-oxoadipate; 2-Hydroxy-3-oxosuccinate; trans-2,3-Epoxysuccinate; (R)-3-Hydroxybutanoyl-CoA; L-threo-3-Methylaspartate; L-Malyl-CoA; L-erythro-3-Methylmalyl-CoA; 2-Methylfumaryl-CoA; N-Formylderivatives; (2S)-Ethylmalonyl-CoA; (2S)-Methylsuccinyl-CoA; (2R)-Ethylmalonyl-CoA; D-Ribulose 1-phosphate

Modules complete in this genome
* Glyoxylate cycle (M00012)
* Propanoyl-CoA metabolism, propanoyl-CoA => succinyl-CoA (M00741)
* Glycine cleavage system (M00621)

Related pathways
* Glycolysis / Gluconeogenesis; Citrate cycle (TCA cycle); Pentose phosphate pathway; Ascorbate and aldarate metabolism; Fatty acid degradation; Purine metabolism; Alanine, aspartate and glutamate metabolism; Glycine, serine and threonine metabolism; Pyruvate metabolism; Carbon fixation by Calvin cycle; Vitamin B6 metabolism; Nitrogen metabolism
